Heme biosynthesis in Candidatus Competibacteraceae bacterium

Genome GCA_016699715.1 (Gammaproteobacteria); 12 of 14 orthologous groups present.

- GlnS, Glutamyl-tRNA synthetase (COG0008; EC 6.1.1.17): IPM89_11110 (QQS53432.1, 485 aa), IPM89_11695 (QQS53533.1, 334 aa), IPM89_15425 (QQS54171.1, 465 aa)
- HemA, Glutamyl-tRNA reductase (COG0373; EC 1.2.1.70): IPM89_10835 (QQS53385.1, 422 aa)
- HemL, Glutamate-1-semialdehyde aminotransferase (COG0001; EC 5.4.3.8): IPM89_03570 (QQS54928.1, 426 aa)
- HemB, Delta-aminolevulinic acid dehydratase (porphobilinogen synthase) (COG0113; EC 4.2.1.24): IPM89_05045 (QQS55185.1, 339 aa)
- HemC, Porphobilinogen deaminase (COG0181; EC 2.5.1.61): IPM89_04200 (QQS55033.1, 307 aa)
- HemD, Uroporphyrinogen-III synthase (COG1587; EC 4.2.1.75): IPM89_04195 (QQS55032.1, 265 aa)
- HemE, Uroporphyrinogen-III decarboxylase (COG0407; EC 4.1.1.37): IPM89_02030 (QQS54657.1, 363 aa)
- HemF, Coproporphyrinogen III oxidase, oxygen-dependent (COG0408; EC 1.3.3.3): IPM89_15105 (QQS54127.1, 317 aa)
- HemN, Coproporphyrinogen III oxidase, SAM-dependent (COG0635; EC 1.3.98.3): IPM89_10155 (QQS53270.1, 390 aa), IPM89_12395 (QQS53659.1, 460 aa)
- FldA, Protoporphyrinogen IX dehydrogenase (menaquionone) (COG0716; EC 1.3.5.3): IPM89_08040 (QQS52897.1, 174 aa)
- HemY, Protoporphyrinogen IX oxidase (COG1232; EC 1.3.3.4): IPM89_06880 (QQS55508.1, 401 aa)
- HemH, Protoheme ferro-lyase (ferrochelatase) (COG0276; EC 4.99.1.1): IPM89_14350 (QQS53997.1, 368 aa)
Not found in this genome: HemJ (COG1981), CysG2 (COG1648)
